# RNA homeostasis > RNA transport > RNA nuclear export > nuclear side machinery > TREX/THO ribonucleoparticle (RNP) trafficking complex

Organism: Solanum tuberosum
Source: MapMan bin assignment (Mercator4 v7, UniTato)

RNA homeostasis > RNA transport > RNA nuclear export > nuclear side machinery > TREX/THO ribonucleoparticle (RNP) trafficking complex > mRNA export adaptor activities (6):
Sotub11g030240, Soltu.DM.04G008800, Soltu.DM.08G004760, Soltu.DM.11G026800, Soltu.DM.11G002450, Soltu.DM.10G020650

RNA homeostasis > RNA transport > RNA nuclear export > nuclear side machinery > TREX/THO ribonucleoparticle (RNP) trafficking complex > THO subcomplex (9):
- Soltu.DM.01G005880
- Soltu.DM.01G035800
- Soltu.DM.04G033580
- Soltu.DM.05G012890
- Soltu.DM.05G012910
- Soltu.DM.05G015070
- Soltu.DM.07G011980
- Soltu.DM.07G027900
- Soltu.DM.11G025210

RNA homeostasis > RNA transport > RNA nuclear export > nuclear side machinery > TREX/THO ribonucleoparticle (RNP) trafficking complex > nuclear RNA helicase *(UAP56) (3):
- Soltu.DM.06G006910
- Soltu.DM.08G011610
- Soltu.DM.06G019290

RNA homeostasis > RNA transport > RNA nuclear export > nuclear side machinery > TREX/THO ribonucleoparticle (RNP) trafficking complex > regulatory protein *(MOS11) (2):
- Soltu.DM.09G006860
- Soltu.DM.10G021250

RNA homeostasis > RNA transport > RNA nuclear export > nuclear side machinery > TREX/THO ribonucleoparticle (RNP) trafficking complex > regulatory protein *(SDE5) (5):
- Soltu.DM.03G015970
- Soltu.DM.04G012180
- Soltu.DM.06G003160
- Soltu.DM.07G024420
- Soltu.DM.12G002340

RNA homeostasis > RNA transport > RNA nuclear export > nuclear side machinery > TREX/THO ribonucleoparticle (RNP) trafficking complex > regulatory protein *(ZC11A) (3):
Soltu.DM.01G003710, Soltu.DM.04G004350, Soltu.DM.12G024410

Identifier: 16.8.1.1.2
Parent bin: RNA homeostasis > RNA transport > RNA nuclear export > nuclear side machinery
Child terms with annotated genes: RNA homeostasis > RNA transport > RNA nuclear export > nuclear side machinery > TREX/THO ribonucleoparticle (RNP) trafficking complex > mRNA export adaptor activities (6); RNA homeostasis > RNA transport > RNA nuclear export > nuclear side machinery > TREX/THO ribonucleoparticle (RNP) trafficking complex > THO subcomplex (9); RNA homeostasis > RNA transport > RNA nuclear export > nuclear side machinery > TREX/THO ribonucleoparticle (RNP) trafficking complex > nuclear RNA helicase *(UAP56) (3); RNA homeostasis > RNA transport > RNA nuclear export > nuclear side machinery > TREX/THO ribonucleoparticle (RNP) trafficking complex > regulatory protein *(MOS11) (2); RNA homeostasis > RNA transport > RNA nuclear export > nuclear side machinery > TREX/THO ribonucleoparticle (RNP) trafficking complex > regulatory protein *(SDE5) (5); RNA homeostasis > RNA transport > RNA nuclear export > nuclear side machinery > TREX/THO ribonucleoparticle (RNP) trafficking complex > regulatory protein *(ZC11A) (3)
